Organism: Ceratophyllum demersum
Source: MapMan bin assignment (PLAZA 5.0)

Transducer (1):
CDE10G0290

Modulator (10):
CDE02G0201, CDE02G4025, CDE04G0371, CDE04G1186, CDE06G0291, CDE06G1411, CDE08G0693, CDE10G0199, CDE10G0554, CDE12G0815

Transducer (2):
CDE04G1214, CDE06G0468

Transducer (2):
CDE07G2008, CDE06G1979

MapMan bin: Phytohormone action > strigolactone > perception and signal transduction
Identifier: 11.9.2
Parent bin: Phytohormone action > strigolactone
Child terms with annotated genes: Phytohormone action > strigolactone > perception and signal transduction > signal transducer (MAX2) (1); Phytohormone action > strigolactone > perception and signal transduction > signal modulator (SMXL) (10); Phytohormone action > strigolactone > perception and signal transduction > signal transducer (KUF1) (2); Phytohormone action > strigolactone > perception and signal transduction > signal transducer (DLK2) (2)
